MapMan bin: RNA processing > pre-mRNA splicing > U2-type-intron-specific major spliceosome > U1 small nuclear ribonucleoprotein particle (snRNP) > accessory protein activities
Species: Beta vulgaris
Database: MapMan bin assignment (PLAZA 5.0)
Identifier: 16.2.1.1.5
Parent bin: RNA processing > pre-mRNA splicing > U2-type-intron-specific major spliceosome > U1 small nuclear ribonucleoprotein particle (snRNP)
Child terms with annotated genes: RNA processing > pre-mRNA splicing > U2-type-intron-specific major spliceosome > U1 small nuclear ribonucleoprotein particle (snRNP) > accessory protein activities > pre-mRNA splicing factor (RBM25) (1); RNA processing > pre-mRNA splicing > U2-type-intron-specific major spliceosome > U1 small nuclear ribonucleoprotein particle (snRNP) > accessory protein activities > pre-mRNA-processing protein (LUC7) (2); RNA processing > pre-mRNA splicing > U2-type-intron-specific major spliceosome > U1 small nuclear ribonucleoprotein particle (snRNP) > accessory protein activities > pre-mRNA-processing protein (PRP39) (2); RNA processing > pre-mRNA splicing > U2-type-intron-specific major spliceosome > U1 small nuclear ribonucleoprotein particle (snRNP) > accessory protein activities > pre-mRNA-processing protein (PRP40A/B) (2); RNA processing > pre-mRNA splicing > U2-type-intron-specific major spliceosome > U1 small nuclear ribonucleoprotein particle (snRNP) > accessory protein activities > pre-mRNA-processing protein (PRP40C) (1)

RNA processing > pre-mRNA splicing > U2-type-intron-specific major spliceosome > U1 small nuclear ribonucleoprotein particle (snRNP) > accessory protein activities > pre-mRNA splicing factor (RBM25) (1):
EL10Ac6g13668

RNA processing > pre-mRNA splicing > U2-type-intron-specific major spliceosome > U1 small nuclear ribonucleoprotein particle (snRNP) > accessory protein activities > pre-mRNA-processing protein (LUC7) (2):
EL10Ac3g05845, EL10Ac4g10002

RNA processing > pre-mRNA splicing > U2-type-intron-specific major spliceosome > U1 small nuclear ribonucleoprotein particle (snRNP) > accessory protein activities > pre-mRNA-processing protein (PRP39) (2):
EL10Ac8g19790, EL10Ac7g17680

RNA processing > pre-mRNA splicing > U2-type-intron-specific major spliceosome > U1 small nuclear ribonucleoprotein particle (snRNP) > accessory protein activities > pre-mRNA-processing protein (PRP40A/B) (2):
EL10Ac1g01692, EL10Ac9g22179

RNA processing > pre-mRNA splicing > U2-type-intron-specific major spliceosome > U1 small nuclear ribonucleoprotein particle (snRNP) > accessory protein activities > pre-mRNA-processing protein (PRP40C) (1):
EL10Ac9g22918
